superpathway of geranylgeranyldiphosphate biosynthesis I (via mevalonate)

Organism: Manihot esculenta
Source: CassavaCyc table of unknown date (computationally predicted pathway/genome database)

Identifier: PWY-5910
Synonyms: GGPP biosynthesis
Pathway class: Diterpenoid Biosynthesis; Geranylgeranyl Diphosphate Biosynthesis
Sub-pathways: geranylgeranyl diphosphate biosynthesis; trans, trans-farnesyl diphosphate biosynthesis; mevalonate pathway I
Linked pathways: geranylgeranyl diphosphate -> geranylgeranyl diphosphate + a protein that ends with a CaaL sequence => a geranylgeranylated protein that ends with a CaaL sequence + diphosphate -> geranylgeranyl diphosphate + a protein that ends with a CaaL sequence => a geranylgeranylated protein that ends with a CaaL sequence + diphosphate
Evidence in the reference record: computational

Summary (from the reference record of this pathway):
Geranylgeranyl diphosphate (also known as geranylgeranyl pyrophosphate, or GGPP) is a crucial compound involved in the biosynthesis of a number of classes of metabolites and geranylgeranyl diphosphate is also used in posttranslational modifications of proteins (geranylgeranylation) which is important for membrane adhesion as well as the function of some proteins [PMID 11500541, 16183844]. In Arabidopsis, GGPP can be made in the cytosol, via mevalonate (depicted in this pathway), or in the plastid, via MEP, (shown in superpathway of geranylgeranyl diphosphate biosynthesis II (via MEP)). The GGPP made in these different locations has different fates. In plants, cytosolic GGPP is mainly used in the geranylgeranylation of proteins [PMID 12427975]. The GGPP synthesized in the plastids is an intermediate in the biosynthesis of essentail compounds such as chlorophylls, carotenoids, tocopherols, plastoquinones, and gibberellins [PMID 12427975], as well as a variety of secondary metabolites. GGPP may be synthesized from (2E,6E)-farnesyl diphosphate either by dedicated enzymes, such as the farnesyltranstransferase of Saccharomyces cerevisiae S288C, or by the action of polyprenyl transferases such as the solanesyl diphosphate synthase from Rhodobacter capsulatus or octaprenyl diphosphate synthase from Escherichia coli K12. It should be noted that the building blocks for (2E,6E)-farnesyl diphosphate are synthesized in different organisms by different pathways. While most eukaryotes and some bacteria use the mevalonate pathway I, most bacteria, as well as green algae utilize the methylerythritol phosphate pathway I (as described in the two superpathways superpathway of geranylgeranyldiphosphate biosynthesis I (via mevalonate) and superpathway of geranylgeranyl diphosphate biosynthesis II (via MEP)).

Reactions in order:
[trans, trans-farnesyl diphosphate biosynthesis]
1. prenyl diphosphate <=> 3-methylbut-3-en-1-yl diphosphate (EC 5.3.3.2; IPPISOM-RXN)
   enzyme: "isopentenyl-diphosphate Δ-isomerase", encoded by Manes.11G069700, Manes.12G005500, Manes.13G005300
2. prenyl diphosphate + 3-methylbut-3-en-1-yl diphosphate => geranyl diphosphate + diphosphate (EC 2.5.1.1; GPPSYN-RXN)
   enzyme: geranyl diphosphate synthase, encoded by Manes.08G076500, Manes.09G084500, Manes.12G098600
3. geranyl diphosphate + 3-methylbut-3-en-1-yl diphosphate => (2E,6E)-farnesyl diphosphate + diphosphate (EC 2.5.1.10; FPPSYN-RXN)
   enzyme: farnesyl diphosphate synthase, encoded by Manes.03G143700, Manes.08G076500, Manes.09G084500, Manes.12G098600
   follows step 1
[geranylgeranyl diphosphate biosynthesis]
4. (2E,6E)-farnesyl diphosphate + 3-methylbut-3-en-1-yl diphosphate => geranylgeranyl diphosphate + diphosphate (EC 2.5.1.29; FARNESYLTRANSTRANSFERASE-RXN)
   enzyme: geranylgeranyl diphosphate synthase, encoded by Manes.01G117500, Manes.02G076100, Manes.03G130300, Manes.11G098400, Manes.12G098600, Manes.15G071000, Manes.15G100400
[mevalonate pathway I]
5. 2 acetyl-CoA <=> acetoacetyl-CoA + coenzyme A (EC 2.3.1.16, 2.3.1.9; ACETYL-COA-ACETYLTRANSFER-RXN)
   enzyme: acetyl-CoA acetyltransferase, encoded by Manes.08G068600, Manes.12G063500, Manes.13G061200
6. acetoacetyl-CoA + H2O + acetyl-CoA => H+ + coenzyme A + (S)-3-hydroxy-3-methylglutaryl-CoA (EC 2.3.3.10; HYDROXYMETHYLGLUTARYL-COA-SYNTHASE-RXN)
   enzyme: hydroxymethyl glutaryl-CoA synthase, encoded by Manes.01G069000, Manes.02G030900
7. 2 H+ + 2 NADPH + (S)-3-hydroxy-3-methylglutaryl-CoA <=> 2 NADP+ + coenzyme A + (R)-mevalonate (EC 1.1.1.34; 1.1.1.34-RXN)
   enzyme: hydroxymethylglutaryl-CoA reductase, encoded by Manes.01G157500, Manes.02G116900, Manes.03G096600, Manes.05G128600, Manes.15G114100
8. (R)-mevalonate + ATP <=> H+ + (R)-5-phosphomevalonate + ADP (EC 2.7.1.36; MEVALONATE-KINASE-RXN)
   enzyme: mevalonate kinase, encoded by Manes.08G122300, Manes.09G165700
9. (R)-5-phosphomevalonate + ATP <=> (R)-mevalonate diphosphate + ADP (EC 2.7.4.2; PHOSPHOMEVALONATE-KINASE-RXN)
   enzyme: phosphomevalonate kinase, encoded by Manes.08G071500, Manes.08G071600
10. (R)-mevalonate diphosphate + ATP => phosphate + CO2 + 3-methylbut-3-en-1-yl diphosphate + ADP (EC 4.1.1.33; DIPHOSPHOMEVALONTE-DECARBOXYLASE-RXN)
   enzyme: diphosphomevalonate decarboxylase, encoded by Manes.07G087500, Manes.10G058800

Genes (29): Manes.11G069700, Manes.12G005500, Manes.13G005300, Manes.08G076500, Manes.09G084500, Manes.12G098600, Manes.03G143700, Manes.01G117500, Manes.02G076100, Manes.03G130300, Manes.11G098400, Manes.15G071000, Manes.15G100400, Manes.08G068600, Manes.12G063500, Manes.13G061200, Manes.01G069000, Manes.02G030900, Manes.01G157500, Manes.02G116900, Manes.03G096600, Manes.05G128600, Manes.15G114100, Manes.08G122300, Manes.09G165700, Manes.08G071500, Manes.08G071600, Manes.07G087500, Manes.10G058800
